A KEGG organism pathway
Organism: Lacrimispora sinapis (Prokaryotes > Bacteria > Clostridia > Lacrimispora)
Projected from a reference pathway through KEGG orthologs, so not all of it need apply to this organism.
Only part of this genome's gene assignments is listed here.

## Reactions
D-Xylulose <=> D-Xylulose 5-phosphate. ATP + D-Xylulose <=> ADP + D-Xylulose 5-phosphate (R01639, EC 2.7.1.17). Catalysed by xylulokinase: xylB (VIG27_05590).
D-Glucuronate <=> D-Fructuronate (R01482, EC 5.3.1.12). Catalysed by glucuronate isomerase: uxaC (VIG27_07170).
D-Galacturonate <=> D-Tagaturonate (R01983, EC 5.3.1.12). Catalysed by glucuronate isomerase: uxaC.
3-Dehydro-L-gulonate <=> (4R,5S)-4,5,6-Trihydroxy-2,3-dioxohexanoate. 3-Dehydro-L-gulonate + NAD+ <=> (4R,5S)-4,5,6-Trihydroxy-2,3-dioxohexanoate + NADH + H+ (R02637, EC 1.1.1.130). Catalysed by 3-dehydro-L-gulonate 2-dehydrogenase: yiaK (VIG27_01940).
3-Dehydro-L-gulonate <=> (4R,5S)-4,5,6-Trihydroxy-2,3-dioxohexanoate. 3-Dehydro-L-gulonate + NADP+ <=> (4R,5S)-4,5,6-Trihydroxy-2,3-dioxohexanoate + NADPH + H+ (R02639, EC 1.1.1.130). Catalysed by 3-dehydro-L-gulonate 2-dehydrogenase: yiaK.
L-Xylulose <=> L-Xylulose 1-phosphate. ATP + L-Xylulose <=> ADP + L-Xylulose 1-phosphate (R01902, EC 2.7.1.5). Catalysed by rhamnulokinase: rhaB (VIG27_12590).
L-Xylulose 1-phosphate <=> Glycerone phosphate + Glycolaldehyde (R01785, EC 4.1.2.19). Catalysed by rhamnulose-1-phosphate aldolase: rhaD (VIG27_12575).
D-Ribulose 5-phosphate <=> D-Xylulose 5-phosphate (R01529, EC 5.1.3.1). Catalysed by ribulose-phosphate 3-epimerase: rpe (VIG27_09115).
L-Arabinose <=> L-Ribulose (R01761, EC 5.3.1.4). Catalysed by L-arabinose isomerase: araA (VIG27_14110).

This pathway is Pentose and glucuronate interconversions - Lacrimispora sinapis.
KEGG pathway lsia00040
Class: Metabolism > Carbohydrate metabolism
